Phospholipid metabolism in Rhodoplanes serenus

Class: Lipid metabolism. Proteins placed by automatic annotation (unreviewed entries).

Member: acyl phosphate:glycerol-3-phosphate acyltransferase (EC 2.3.1.275). Genes: plsY (RHODGE_RHODGE_00124, A0A447CPH0)
  an acyl phosphate + sn-glycerol 3-phosphate = a 1-acyl-sn-glycero-3-phosphate + phosphate [RHEA:34075]
Member: phosphate acyltransferase (EC 2.3.1.274). Genes: plsX (RHODGE_RHODGE_00063, A0A3S4BDA3)
  a fatty acyl-[ACP] + phosphate = an acyl phosphate + holo-[ACP] [RHEA:42292]
